D-gluconate degradation in Fukomys damarensis

Class: Carbohydrate acid metabolism. Proteins placed by automatic annotation (unreviewed entries).

Member: gluconokinase (EC 2.7.1.12). Genes: H920_09022 (A0A091DGG1)
  D-gluconate + ATP = 6-phospho-D-gluconate + ADP + H(+) [RHEA:19433]
